Pathway: Alanine, aspartate and glutamate metabolism - Coccomyxa subellipsoidea
KEGG pathway csl00250
Organism: Coccomyxa subellipsoidea (Eukaryotes > Plants > Green algae > Trebouxiophyceae)
Derived from the reference map by orthology, which does not show that the pathway is active here.
Class: Metabolism > Amino acid metabolism

[GABA (gamma-Aminobutyrate) shunt (module M00027, partly present)]
1. L-Glutamate => 4-Aminobutanoate. L-Glutamate <=> 4-Aminobutanoate + CO2 (R00261, EC 4.1.1.15). Catalysed by glutamate decarboxylase: COCSUDRAFT_38146, COCSUDRAFT_48485, COCSUDRAFT_54732.
2. 4-Aminobutanoate <=> Succinate semialdehyde. 4-Aminobutanoate + 2-Oxoglutarate <=> Succinate semialdehyde + L-Glutamate (R01648, EC 2.6.1.19). Catalysed by 4-aminobutyrate aminotransferase: COCSUDRAFT_53099.
3. Succinate semialdehyde => Succinate. Reaction R00713 or R00714. No gene is listed for this step.

[Further reactions]
- L-Glutamate <=> Ammonia + 2-Oxoglutarate. L-Glutamate + NAD+ + H2O <=> 2-Oxoglutarate + Ammonia + NADH + H+ (R00243, EC 1.4.1.3). Catalysed by glutamate dehydrogenase (NAD(P)+): COCSUDRAFT_28153, COCSUDRAFT_63513.
- L-Glutamate <=> Ammonia + 2-Oxoglutarate. L-Glutamate + NADP+ + H2O <=> 2-Oxoglutarate + Ammonia + NADPH + H+ (R00248, EC 1.4.1.3). Catalysed by glutamate dehydrogenase (NAD(P)+): COCSUDRAFT_28153, COCSUDRAFT_63513.
- L-Glutamate => L-Glutamine. ATP + L-Glutamate + Ammonia <=> ADP + Orthophosphate + L-Glutamine (R00253, EC 6.3.1.2). Catalysed by glutamine synthetase: COCSUDRAFT_23194, COCSUDRAFT_23517, COCSUDRAFT_30043, COCSUDRAFT_31742.
- L-Glutamine => Ammonia + L-Glutamate. L-Glutamine + H2O <=> L-Glutamate + Ammonia (R00256, EC 6.3.5.5). Catalysed by carbamoyl-phosphate synthase large subunit: COCSUDRAFT_25106; carbamoyl-phosphate synthase small subunit: COCSUDRAFT_54860.
- L-Glutamine => Carbamoyl phosphate. 2 ATP + L-Glutamine + HCO3- + H2O <=> 2 ADP + Orthophosphate + L-Glutamate + Carbamoyl phosphate (R00575, EC 6.3.5.5). Catalysed by carbamoyl-phosphate synthase large subunit: COCSUDRAFT_25106; carbamoyl-phosphate synthase small subunit: COCSUDRAFT_54860.
- 2-Oxoglutaramate => 2-Oxoglutarate. 2-Oxoglutaramate + H2O <=> 2-Oxoglutarate + Ammonia (R00269, EC 3.5.1.3). Catalysed by omega-amidase: COCSUDRAFT_36829.
- L-Glutamine => D-Glucosamine 6-phosphate. L-Glutamine + D-Fructose 6-phosphate <=> L-Glutamate + D-Glucosamine 6-phosphate (R00768, EC 2.6.1.16). Catalysed by glutamine---fructose-6-phosphate transaminase (isomerizing): COCSUDRAFT_27849.
- (S)-1-Pyrroline-5-carboxylate <=> L-Glutamate. (S)-1-Pyrroline-5-carboxylate + NAD+ + 2 H2O <=> L-Glutamate + NADH + H+ (R00707, EC 1.2.1.88). Catalysed by 1-pyrroline-5-carboxylate dehydrogenase: COCSUDRAFT_54900.
- (S)-1-Pyrroline-5-carboxylate <=> L-Glutamate. (S)-1-Pyrroline-5-carboxylate + NADP+ + 2 H2O <=> L-Glutamate + NADPH + H+ (R00708, EC 1.2.1.88). Catalysed by 1-pyrroline-5-carboxylate dehydrogenase: COCSUDRAFT_54900.
- L-Alanine <=> Pyruvate. L-Alanine + 2-Oxoglutarate <=> Pyruvate + L-Glutamate (R00258, EC 2.6.1.2). Catalysed by alanine transaminase: COCSUDRAFT_23319; glutamate--glyoxylate aminotransferase: COCSUDRAFT_26706.
- L-Alanine => Pyruvate. L-Alanine + Glyoxylate <=> Pyruvate + Glycine (R00369, EC 2.6.1.44). Catalysed by alanine-glyoxylate transaminase / (R)-3-amino-2-methylpropionate-pyruvate transaminase: COCSUDRAFT_29200; alanine-glyoxylate transaminase / serine-glyoxylate transaminase / serine-pyruvate transaminase: COCSUDRAFT_23313, COCSUDRAFT_53254, COCSUDRAFT_66174; glutamate--glyoxylate aminotransferase: COCSUDRAFT_26706.
- 2-Oxosuccinamate => Oxaloacetate. 2-Oxosuccinamate + H2O <=> Oxaloacetate + Ammonia (R00348, EC 3.5.1.3). Catalysed by omega-amidase: COCSUDRAFT_36829.
- L-Aspartate <=> Oxaloacetate. L-Aspartate + 2-Oxoglutarate <=> Oxaloacetate + L-Glutamate (R00355, EC 2.6.1.1). Catalysed by aspartate aminotransferase, chloroplastic: COCSUDRAFT_26357; aspartate aminotransferase, cytoplasmic: COCSUDRAFT_54664; aspartate aminotransferase, mitochondrial: COCSUDRAFT_18195.
- L-Aspartate => Oxaloacetate. L-Aspartate + H2O + Oxygen <=> Oxaloacetate + Ammonia + Hydrogen peroxide (R00357, EC 1.4.3.16). Catalysed by L-aspartate oxidase: COCSUDRAFT_47995.
- L-Aspartate <=> L-Asparagine. ATP + L-Aspartate + L-Glutamine + H2O <=> AMP + Diphosphate + L-Asparagine + L-Glutamate (R00578, EC 6.3.5.4). Catalysed by asparagine synthase (glutamine-hydrolysing): COCSUDRAFT_52244.
- L-Aspartate => N6-(1,2-Dicarboxyethyl)-AMP. GTP + IMP + L-Aspartate <=> GDP + Orthophosphate + N6-(1,2-Dicarboxyethyl)-AMP (R01135, EC 6.3.4.4). Catalysed by adenylosuccinate synthase: COCSUDRAFT_47829.
- N6-(1,2-Dicarboxyethyl)-AMP => Fumarate. N6-(1,2-Dicarboxyethyl)-AMP <=> Fumarate + AMP (R01083, EC 4.3.2.2). Catalysed by adenylosuccinate lyase: COCSUDRAFT_43912.
- L-Aspartate => N-Carbamoyl-L-aspartate. Carbamoyl phosphate + L-Aspartate <=> Orthophosphate + N-Carbamoyl-L-aspartate (R01397, EC 2.1.3.2). Catalysed by aspartate carbamoyltransferase catalytic subunit: COCSUDRAFT_29636.
- L-Aspartate => N-(L-Arginino)succinate. ATP + L-Citrulline + L-Aspartate <=> AMP + Diphosphate + N-(L-Arginino)succinate (R01954, EC 6.3.4.5). Catalysed by argininosuccinate synthase: COCSUDRAFT_54950.
- N-(L-Arginino)succinate => Fumarate. N-(L-Arginino)succinate <=> Fumarate + L-Arginine (R01086, EC 4.3.2.1). Catalysed by argininosuccinate lyase: COCSUDRAFT_42456.

[Compounds on the reference map, across all species]
Ammonia; Pyruvate; L-Glutamate; 2-Oxoglutarate; Oxaloacetate; L-Alanine; Succinate; L-Aspartate; L-Glutamine; Fumarate; L-Asparagine; Citrate; Carbamoyl phosphate; Succinate semialdehyde; 4-Aminobutanoate; D-Glucosamine 6-phosphate; D-Aspartate; N-Carbamoyl-L-aspartate; 2-Oxoglutaramate; N-Acetyl-L-aspartate; 2-Oxosuccinamate; 5-Phosphoribosylamine; N-(L-Arginino)succinate; N6-(1,2-Dicarboxyethyl)-AMP; (S)-1-Pyrroline-5-carboxylate; N-Acetylaspartylglutamate; beta-Citryl-L-glutamate; N-Acetylaspartylglutamylglutamate

[Related pathways]
- Glycolysis / Gluconeogenesis; Citrate cycle (TCA cycle); Arginine biosynthesis; Purine metabolism; Pyrimidine metabolism; Glycine, serine and threonine metabolism; Monobactam biosynthesis; Lysine biosynthesis; Arginine and proline metabolism; Histidine metabolism; beta-Alanine metabolism; Cyanoamino acid metabolism; D-Amino acid metabolism; Glutathione metabolism; Amino sugar and nucleotide sugar metabolism; Pyruvate metabolism; Glyoxylate and dicarboxylate metabolism; Butanoate metabolism; C5-Branched dibasic acid metabolism; Nicotinate and nicotinamide metabolism; Pantothenate and CoA biosynthesis; Porphyrin metabolism; Nitrogen metabolism
